L-leucine degradation in Serilophus lunatus

Class: Amino-acid degradation. Proteins placed by automatic annotation (unreviewed entries).

Sub-pathway: (S)-3-hydroxy-3-methylglutaryl-CoA from 3-isovaleryl-CoA
Step 1 of 3: isovaleryl-CoA dehydrogenase (EC 1.3.8.4); short-chain acyl-CoA dehydrogenase (EC 1.3.8.1). Genes: Ivd (SERLUN_R05251, A0A7L1D3W2)
  3-methylbutanoyl-CoA + oxidized [electron-transfer flavoprotein] + H(+) = 3-methylbut-2-enoyl-CoA + reduced [electron-transfer flavoprotein] [RHEA:12276]
  butanoyl-CoA + oxidized [electron-transfer flavoprotein] + H(+) = (2E)-butenoyl-CoA + reduced [electron-transfer flavoprotein] [RHEA:24004]
  hexanoyl-CoA + oxidized [electron-transfer flavoprotein] + H(+) = (2E)-hexenoyl-CoA + reduced [electron-transfer flavoprotein] [RHEA:43464]
  pentanoyl-CoA + oxidized [electron-transfer flavoprotein] + H(+) = (2E)-pentenoyl-CoA + reduced [electron-transfer flavoprotein] [RHEA:43456]
Step 2 of 3: methylcrotonoyl-CoA carboxylase (EC 6.4.1.4). Genes: Mccc2 (SERLUN_R13104, A0A7L1CUV9), SERLUN_R12947 (A0A7L1DPQ4)
  3-methylbut-2-enoyl-CoA + hydrogencarbonate + ATP = 3-methyl-(2E)-glutaconyl-CoA + ADP + phosphate + H(+) [RHEA:13589]
